Cytoskeleton organisation > microtubular network > microtubule Tubulin heterodimer formation > Augmin gamma-Tubulin Ring Complex recruiting complex
Zea mays, MapMan bin assignment (MapMan store resource 537)

Identifier: 20.1.2.2
Parent bin: Cytoskeleton organisation > microtubular network > microtubule Tubulin heterodimer formation
Child terms with annotated genes: Cytoskeleton organisation > microtubular network > microtubule Tubulin heterodimer formation > Augmin gamma-Tubulin Ring Complex recruiting complex > component AUG1 (1); Cytoskeleton organisation > microtubular network > microtubule Tubulin heterodimer formation > Augmin gamma-Tubulin Ring Complex recruiting complex > accessory component GIP1 (2); Cytoskeleton organisation > microtubular network > microtubule Tubulin heterodimer formation > Augmin gamma-Tubulin Ring Complex recruiting complex > component AUG2 (1); Cytoskeleton organisation > microtubular network > microtubule Tubulin heterodimer formation > Augmin gamma-Tubulin Ring Complex recruiting complex > component AUG3 (2); Cytoskeleton organisation > microtubular network > microtubule Tubulin heterodimer formation > Augmin gamma-Tubulin Ring Complex recruiting complex > component AUG4 (1); Cytoskeleton organisation > microtubular network > microtubule Tubulin heterodimer formation > Augmin gamma-Tubulin Ring Complex recruiting complex > component AUG5 (2); Cytoskeleton organisation > microtubular network > microtubule Tubulin heterodimer formation > Augmin gamma-Tubulin Ring Complex recruiting complex > component AUG6 (2); Cytoskeleton organisation > microtubular network > microtubule Tubulin heterodimer formation > Augmin gamma-Tubulin Ring Complex recruiting complex > component AUG7 (1)

Cytoskeleton organisation > microtubular network > microtubule Tubulin heterodimer formation > Augmin gamma-Tubulin Ring Complex recruiting complex > component AUG1 (1):
LOC100277574

Cytoskeleton organisation > microtubular network > microtubule Tubulin heterodimer formation > Augmin gamma-Tubulin Ring Complex recruiting complex > accessory component GIP1 (2):
LOC103625745 LOC103644263

Cytoskeleton organisation > microtubular network > microtubule Tubulin heterodimer formation > Augmin gamma-Tubulin Ring Complex recruiting complex > component AUG2 (1):
- LOC100191214 (AUGMIN subunit 2)

Cytoskeleton organisation > microtubular network > microtubule Tubulin heterodimer formation > Augmin gamma-Tubulin Ring Complex recruiting complex > component AUG3 (2):
LOC103629863 LOC103632036

Cytoskeleton organisation > microtubular network > microtubule Tubulin heterodimer formation > Augmin gamma-Tubulin Ring Complex recruiting complex > component AUG4 (1):
- LOC100191747 (uncharacterized LOC100191747)

Cytoskeleton organisation > microtubular network > microtubule Tubulin heterodimer formation > Augmin gamma-Tubulin Ring Complex recruiting complex > component AUG5 (2):
- LOC100383327 (uncharacterized LOC100383327)
- LOC100501140 (AUGMIN subunit 5)

Cytoskeleton organisation > microtubular network > microtubule Tubulin heterodimer formation > Augmin gamma-Tubulin Ring Complex recruiting complex > component AUG6 (2):
Zm00001d015693 LOC100278461

Cytoskeleton organisation > microtubular network > microtubule Tubulin heterodimer formation > Augmin gamma-Tubulin Ring Complex recruiting complex > component AUG7 (1):
LOC542639
